Pathway: Phagosome - Acropora muricata (staghorn coral)
KEGG pathway amua04145
Organism: Acropora muricata (staghorn coral) (Eukaryotes > Animals > other Eumetazoa > Cnidarians)
The steps and any description are KEGG's general ones. This genome's genes are matched to them by orthology.
Only part of this genome's gene assignments is listed here.
Class: Cellular Processes > Transport and catabolism

## Interactions and regulation (reference wiring, genes placed by orthology)
  Key: -> activation, -| inhibition, => induced expression, =| repressed expression, --- binding, -+- dissociation, ..> indirect effect, -/- lost interaction, ... state change.
  136889031 [RAB5B] --- 136913488 [PIK3C3]
  the complex of 136898225 [DYNC1H]/136892216 [DYNC1I] + 136895948 [RAB7A] --- 136910788 [TUBA]

## Genes
  136913488: phosphatidylinositol 3-kinase [K00914; EC 2.7.1.137]
  136925343: phosphatidylinositol-4,5-bisphosphate 3-kinase catalytic subunit alpha/beta/delta [K00922; EC 2.7.1.153]
  136922361: V-type H+-transporting ATPase subunit H [K02144]
  136887875: V-type H+-transporting ATPase subunit A [K02145; EC 7.1.2.2]
  136927404: V-type H+-transporting ATPase subunit d [K02146]
  136913336: V-type H+-transporting ATPase subunit B [K02147]
  136914219: V-type H+-transporting ATPase subunit E [K02150]
  136894039: V-type H+-transporting ATPase subunit F [K02151]
  136914262: V-type H+-transporting ATPase subunit e [K02153]
  136893515: V-type H+-transporting ATPase subunit a [K02154]
  136916230: V-type H+-transporting ATPase 16kDa proteolipid subunit [K02155]
  136898687: phosphoinositide-3-kinase regulatory subunit alpha/beta/delta [K02649]
  136898995: V-type H+-transporting ATPase 21kDa proteolipid subunit [K03661]
  136920337: Ras-related C3 botulinum toxin substrate 1 [K04392]
  136893511: integrin beta 1 [K05719]
  136898657: spleen tyrosine kinase [K05855; EC 2.7.10.2]
  136910788: tubulin alpha-1D chain-like [K07374]
  136913149: Ras-related protein Rab-27A [K07885]
  136889031: Ras-related protein Rab-5B [K07888]
  136895948: Ras-related protein Rab-7A [K07897; EC 3.6.5.2]
  136929489: cytochrome b-245, alpha polypeptide [K08009]
  136931857: autophagy-related protein 5 [K08339]
  136925103: gamma-aminobutyric acid receptor-associated protein [K08341]
  136914108: ubiquitin-like-conjugating enzyme ATG3 [K08343]
  136891019: protein transport protein SEC61 subunit beta [K09481]
  136898225: dynein cytoplasmic 1 heavy chain [K10413]
  136892216: dynein cytoplasmic 1 intermediate chain [K10415]
  136927565: dynein light chain roadblock-type [K10419]
  136926673: dynein light chain Tctex-type 1/3 [K10420]
  136920556: dynactin 5 [K10427]
  136918151: protein transport protein SEC61 subunit alpha [K10956]
  136919477: hepatocyte growth factor-regulated tyrosine kinase substrate [K12182]
  136914685: centractin [K16575]
  136913305: autophagy-related protein 16-1 [K17890]
  136895446: run domain Beclin-1 interacting and cysteine-rich containing protein [K19330]
  136923969: oxysterol-binding protein-related protein 1/2 [K20174]
  136922028: vacuolar protein sorting-associated protein 11 [K20179]
  136894101: vacuolar protein sorting-associated protein 16 [K20180]
  136915119: vacuolar protein sorting-associated protein 18 [K20181]
  136911716: vacuolar protein sorting-associated protein 33A [K20182]
  136890825: Vam6/Vps39-like protein vacuolar protein sorting-associated protein 39 [K20183]
  136892318: vacuolar protein sorting-associated protein 41 [K20184]
  136913148: bactericidal permeability-increasing protein [K25374]
  136919306: vacuolar fusion protein CCZ1, animal type [K27045]
